Secondary metabolism

Organism: Zea mays ver5
Source: Plant Reactome R-ZMY-2744344; GO: secondary metabolite biosynthetic process (GO:0044550)

Inferred computationally, by protein orthology, from the curated rice pathway; names of forms and residue numbers follow that pathway's proteins.

Parent pathway: Metabolism and regulation
Sub-pathways:
- 13-LOX and 13-HPL pathway
- Anthocyanin biosynthesis (delphinidin 3-O-glucoside)
- Anthocyanin biosynthesis (pelargonidin 3-O-glucoside, cyanidin 3-O-glucoside)
- Carotenoid biosynthesis
- Coumarin biosynthesis (via 2-coumarate)
- Divinyl ether biosynthesis II (13-LOX)
- Ent-kaurene biosynthesis
- Flavonoid biosynthesis
- Galactosylcyclitol biosynthesis
- Geranylgeranyldiphosphate biosynthesis II (plastidic)
- Hydroxycinnamic acid serotonin amides biosynthesis
- Kievitone biosynthesis
- Leucodelphinidin biosynthesis
- Leucopelargonidin and leucocyanidin biosynthesis
- Linear furanocoumarin biosynthesis
- Lycopene catabolism
- Mevalonate pathway
- Momilactone biosynthesis
- Monoterpene biosynthesis
- Myo-inositol biosynthesis
- Oleoresin monoterpene volatiles biosynthesis
- Oryzalide A biosynthesis
- Phaseic acid biosynthesis
- Phenylpropanoid biosynthesis, initial reactions
- Phenylpropanoid biosynthesis
- Phytic acid biosynthesis
- Phytocassane biosynthesis
- Phytyl-PP biosynthesis
- Pinobanksin biosynthesis
- Polyisoprenoid biosynthesis
- Salicylate biosynthesis
- Secologanin and strictosidine biosynthesis
- Sterol biosynthesis
- Suberin biosynthesis
- Tricin biosynthesis
- UDP-N-acetylgalactosamine biosynthesis
- Wighteone and luteone biosynthesis

Members (sub-pathways included) (149): Zm00001eb001340, Zm00001eb002850, Zm00001eb004050, Zm00001eb004140, Zm00001eb005920, Zm00001eb006420, Zm00001eb006440, Zm00001eb006830, Zm00001eb008360, Zm00001eb016480, Zm00001eb016490, Zm00001eb016510, Zm00001eb016530, Zm00001eb019210, Zm00001eb021200, Zm00001eb024800, Zm00001eb025670, Zm00001eb033060, Zm00001eb035010, Zm00001eb041120, Zm00001eb048020, Zm00001eb048560, Zm00001eb049310, Zm00001eb050970, Zm00001eb054230, Zm00001eb054240, Zm00001eb055860, Zm00001eb056620, Zm00001eb057400, Zm00001eb061440, Zm00001eb062510, Zm00001eb067380, Zm00001eb071070, Zm00001eb077220, Zm00001eb077230, Zm00001eb078220, Zm00001eb081460, Zm00001eb081610, Zm00001eb085840, Zm00001eb089700, Zm00001eb093630, Zm00001eb100780, Zm00001eb102030, Zm00001eb102710, Zm00001eb103070, Zm00001eb109110, Zm00001eb109520, Zm00001eb114290, Zm00001eb119880, Zm00001eb136160, Zm00001eb153900, Zm00001eb155590, Zm00001eb158790, Zm00001eb163520, Zm00001eb166090, Zm00001eb172420, Zm00001eb173020, Zm00001eb173170, Zm00001eb178360, Zm00001eb179780, Zm00001eb182680, Zm00001eb183680, Zm00001eb185240, Zm00001eb185250, Zm00001eb185260, Zm00001eb187910, Zm00001eb189250, Zm00001eb190740, Zm00001eb191270, Zm00001eb195790, Zm00001eb205530, Zm00001eb206040, Zm00001eb209270, Zm00001eb209470, Zm00001eb212630, Zm00001eb220390, Zm00001eb222540, Zm00001eb222660, Zm00001eb222680, Zm00001eb229190, Zm00001eb234730, Zm00001eb234930, Zm00001eb238460, Zm00001eb238550, Zm00001eb240810, Zm00001eb240900, Zm00001eb242280, Zm00001eb245960, Zm00001eb246660, Zm00001eb246860, Zm00001eb247630, Zm00001eb247650, Zm00001eb247660, Zm00001eb251960, Zm00001eb254510, Zm00001eb257840, Zm00001eb259060, Zm00001eb262930, Zm00001eb271860, Zm00001eb285030, Zm00001eb288110, Zm00001eb291460, Zm00001eb292480, Zm00001eb297120, Zm00001eb302940, Zm00001eb303010, Zm00001eb305330, Zm00001eb310840, Zm00001eb314670, Zm00001eb314900, Zm00001eb316960, Zm00001eb318540, Zm00001eb318820, Zm00001eb323510, Zm00001eb334120, Zm00001eb334360, Zm00001eb334430, Zm00001eb346150, Zm00001eb349320, Zm00001eb349410, Zm00001eb351260, Zm00001eb361070, Zm00001eb361490, Zm00001eb366490, Zm00001eb366520, Zm00001eb367510, Zm00001eb367530, Zm00001eb367560, Zm00001eb367580, Zm00001eb367590, Zm00001eb367600, Zm00001eb367620, Zm00001eb367640, Zm00001eb375130, Zm00001eb375240, Zm00001eb375270, Zm00001eb378070, Zm00001eb398090, Zm00001eb399350, Zm00001eb401220, Zm00001eb402840, Zm00001eb403920, Zm00001eb415430, Zm00001eb416700, Zm00001eb419010, Zm00001eb419040, Zm00001eb421970, Zm00001eb423430, Zm00001eb423570